One subsystem of EMBL GEMs Rubrivivax gelatinosus IL144, a genome-scale metabolic model of Rubrivivax gelatinosus IL144: 6 reactions and 6 genes.
The model file names no subsystems; reactions are grouped by the subsystem or pathway that their identifiers have in BiGG, VMH, KEGG or MetaCyc, so a group may be only a fragment of its pathway.

reaction | equation | compartment | EC | gene rule | PMID
4 Hydroxyphenylpyruvateoxygen oxidoreductase | 3-(4-Hydroxyphenyl)pyruvate + O2 -> CO2 + Homogentisate | cytosol | 1.13.11.27 | WP_014426850.1 | -
Homogentisateoxygen 1 2 oxidoreductase  decyclizing | O2 + Homogentisate -> H+ + 4 Maleylacetoacetate | cytosol | 1.13.11.5 | - | -
Maleylacetoacetate isomerase | 4 Maleylacetoacetate -> 4 Fumarylacetoacetate | cytosol | 5.2.1.2 | WP_014428575.1 | -
Fumarylacetoacetase | H2O + 4 Fumarylacetoacetate -> Acetoacetate + Fumarate + H+ | cytosol | 3.7.1.2 | WP_014428877.1 | -
4 carboxy 2 hydroxymuconate 6 semialdehyde dehydrogenase | H2O + NAD+ + 2-Hydroxy-5-carboxymethylmuconate-Semialdehyde -> 2 H+ + NADH + 5-Carboxymethyl-2-hydroxymuconate | cytosol | 1.2.1.60 | - | -
2-hydroxyhepta-2,4-diene-1,7-dioate isomerase | 2-Hydroxyhepta-2-4-dienedioate <-> 2-Oxohept-3-ene-1,7-dioate | cytosol | - | WP_014427538.1 or WP_014428515.1 or WP_014428574.1 | -

Subsystem: Tyrosine metabolism